Organism: Thermoactinomyces intermedius. Proteins placed by automatic annotation (unreviewed entries).

Sub-pathway: (R)-pantoate from 3-methyl-2-oxobutanoate
Step 1 of 2: 3-methyl-2-oxobutanoate hydroxymethyltransferase (EC 2.1.2.11). Genes: panB (I8U20_08705, A0A8I1DEW1)
  (6R)-5,10-methylene-5,6,7,8-tetrahydrofolate + 3-methyl-2-oxobutanoate + H2O = 2-dehydropantoate + (6S)-5,6,7,8-tetrahydrofolate [RHEA:11824]
Step 2 of 2: 2-dehydropantoate 2-reductase (EC 1.1.1.169). Genes: I8U20_02545 (A0A8I1A7M9), I8U20_06365 (A0A8I1ABT4)
  (R)-pantoate + NADP(+) = 2-dehydropantoate + NADPH + H(+) [RHEA:16233]

Sub-pathway: beta-alanine from L-aspartate
Step 1 of 1: aspartate 1-decarboxylase (EC 4.1.1.11). Genes: panD (I8U20_08715, A0A8I1DG22)
  L-aspartate + H(+) = beta-alanine + CO2 [RHEA:19497]

Sub-pathway: (R)-pantothenate from (R)-pantoate and beta-alanine
Step 1 of 1: pantoate--beta-alanine ligase (AMP-forming) (EC 6.3.2.1). Genes: panC (I8U20_08710, A0A8I1DFB2)
  (R)-pantoate + beta-alanine + ATP = (R)-pantothenate + AMP + diphosphate + H(+) [RHEA:10912]

Pathway: (R)-pantothenate biosynthesis (cofactor biosynthesis) in Thermoactinomyces intermedius.
